Organism: Rhodovulum bhavnagarense. Proteins placed by automatic annotation (unreviewed entries).

Sub-pathway: CDP-diacylglycerol from sn-glycerol 3-phosphate
Step 3 of 3: phosphatidate cytidylyltransferase (EC 2.7.7.41). Genes: EV663_101661 (A0A4R2RI03)
  a 1,2-diacyl-sn-glycero-3-phosphate + CTP + H(+) = a CDP-1,2-diacyl-sn-glycerol + diphosphate [RHEA:16229]

Pathway: CDP-diacylglycerol biosynthesis (phospholipid metabolism) in Rhodovulum bhavnagarense.
